Flavobacterium_frigidarium_S26_bc22__testmultiplegenomes.RAST.fbamodel (TheMEMOLab/SalmonMicrobialGenomeAtlas_SMGA): Lysine biosynthesis
Organism: Flavobacterium frigidarium
13 reactions and 10 genes.
The model file names no subsystems; reactions are grouped by the subsystem or pathway that their identifiers have in BiGG, VMH, KEGG or MetaCyc, so a group may be only a fragment of its pathway.

1. N6-(L-1,3-Dicarboxypropyl)-L-lysine:NADP+ oxidoreductase, EC 1.5.1.10
   H2O + NADP + Saccharopine <=> NADPH + L-Glutamate + H+ + 2-Aminoadipate 6-semialdehyde  (cytosol_0)
   Genes: Flavobacterium_frigidarium_S26_bc22__testmultiplegenomes.RAST.CDS.1360

2. N Succinyl L 2 6 diaminoheptanedioate 2 oxoglutarate amino transferase, EC 2.6.1.17
   N-Succinyl-L-2-amino-6-oxopimelate + L-Glutamate => 2-Oxoglutarate + N-Succinyl-L-2,6-diaminopimelate  (cytosol_0)
   Genes: unknown gene

3. N-Succinyl-LL-2,6-diaminoheptanedioate amidohydrolase, EC 3.5.1.18
   H2O + N-Succinyl-L-2,6-diaminopimelate <=> Succinate + LL-2,6-Diaminopimelate  (cytosol_0)
   Genes: Flavobacterium_frigidarium_S26_bc22__testmultiplegenomes.RAST.CDS.1358

4. LL-2,6-Diaminoheptanedioate 2-epimerase, EC 5.1.1.7
   LL-2,6-Diaminopimelate <=> meso-2,6-Diaminopimelate  (cytosol_0)
   Genes: Flavobacterium_frigidarium_S26_bc22__testmultiplegenomes.RAST.CDS.2419

5. UDP N acetylmuramoyl L alanyl D glutamate L meso 2 6 diaminoheptanedioate gamma ligase ADP forming, EC 6.3.2.13
   ATP + meso-2,6-Diaminopimelate + UDP-N-acetylmuramoyl-L-alanyl-D-glutamate => ADP + Phosphate + H+ + UDP-N-acetylmuramoyl-L-alanyl-D-gamma-glutamyl-meso-2-6-diaminopimelate  (cytosol_0)
   Genes: Flavobacterium_frigidarium_S26_bc22__testmultiplegenomes.RAST.CDS.2284

6. UDP N acetylmuramoyl L alanyl D glutamyl meso 2 6 diaminoheptanedioate D alanyl D alanine ligaseADP forming, EC 6.3.2.10, 6.3.2.15
   ATP + Ala-Ala + UDP-N-acetylmuramoyl-L-alanyl-D-gamma-glutamyl-meso-2-6-diaminopimelate => ADP + Phosphate + H+ + UDP-N-acetylmuramoyl-L-alanyl-D-glutamyl-6-carboxy-L-lysyl-D-alanyl- D-alanine  (cytosol_0)
   Genes: Flavobacterium_frigidarium_S26_bc22__testmultiplegenomes.RAST.CDS.1480 or Flavobacterium_frigidarium_S26_bc22__testmultiplegenomes.RAST.CDS.1181

7. meso 2 6 diaminoheptanedioate carboxy lyase L lysine forming, EC 4.1.1.20
   H+ + meso-2,6-Diaminopimelate => CO2 + L-Lysine  (cytosol_0)
   Genes: Flavobacterium_frigidarium_S26_bc22__testmultiplegenomes.RAST.CDS.2510

8. rxn03012, EC 3.5.99.-
   L-2-Amino-6-oxopimelate => H2O + H+ + tetrahydrodipicolinate  (cytosol_0)
   Genes: unknown gene

9. Succinyl CoA 2 3 4 5 tetrahydropyridine 2 6 dicarboxylate N succinyltransferase, EC 2.3.1.117
   H2O + Succinyl-CoA + tetrahydrodipicolinate => CoA + N-Succinyl-L-2-amino-6-oxopimelate  (cytosol_0)
   Genes: Flavobacterium_frigidarium_S26_bc22__testmultiplegenomes.RAST.CDS.2738

10. 2,3,4,5-Tetrahydrodipicolinate:NADP+ oxidoreductase, EC 1.3.1.26
   NADP + tetrahydrodipicolinate <=> NADPH + H+ + Dihydrodipicolinate  (cytosol_0)
   Genes: Flavobacterium_frigidarium_S26_bc22__testmultiplegenomes.RAST.CDS.961

11. 2,3,4,5-tetrahydrodipicolinate:NADP+ 4-oxidoreductase
   H2O + NADP + tetrahydrodipicolinate <=> NADPH + H+ + (2S,4S)-4-Hydroxy-2,3,4,5-tetrahydrodipicolinate  (cytosol_0)
   Genes: Flavobacterium_frigidarium_S26_bc22__testmultiplegenomes.RAST.CDS.961

12. L-aspartate-4-semialdehyde hydro-lyase [adding pyruvate and cyclizing; (2S,4S)-4-hydroxy-2,3,4,5-tetrahydrodipicolinate-forming], EC 4.3.3.7
   Pyruvate + L-Aspartate4-semialdehyde <=> H2O + H+ + (2S,4S)-4-Hydroxy-2,3,4,5-tetrahydrodipicolinate  (cytosol_0)
   Genes: Flavobacterium_frigidarium_S26_bc22__testmultiplegenomes.RAST.CDS.2862

13. 2,3,4,5-tetrahydrodipicolinate:NAD+ 4-oxidoreductase, EC 1.17.1.8
   H2O + NAD + tetrahydrodipicolinate <=> NADH + H+ + (2S,4S)-4-Hydroxy-2,3,4,5-tetrahydrodipicolinate  (cytosol_0)
   Genes: Flavobacterium_frigidarium_S26_bc22__testmultiplegenomes.RAST.CDS.961

Genes: Flavobacterium_frigidarium_S26_bc22__testmultiplegenomes.RAST.CDS.1360, Flavobacterium_frigidarium_S26_bc22__testmultiplegenomes.RAST.CDS.2419, Flavobacterium_frigidarium_S26_bc22__testmultiplegenomes.RAST.CDS.2284, Flavobacterium_frigidarium_S26_bc22__testmultiplegenomes.RAST.CDS.2510, Flavobacterium_frigidarium_S26_bc22__testmultiplegenomes.RAST.CDS.1480, Flavobacterium_frigidarium_S26_bc22__testmultiplegenomes.RAST.CDS.1181, Flavobacterium_frigidarium_S26_bc22__testmultiplegenomes.RAST.CDS.2738, Flavobacterium_frigidarium_S26_bc22__testmultiplegenomes.RAST.CDS.961, Flavobacterium_frigidarium_S26_bc22__testmultiplegenomes.RAST.CDS.1358, Flavobacterium_frigidarium_S26_bc22__testmultiplegenomes.RAST.CDS.2862